L-isoleucine biosynthesis in Abrus precatorius

Class: Amino-acid biosynthesis. Proteins placed by automatic annotation (unreviewed entries).

Sub-pathway: 2-oxobutanoate from L-threonine
Step 1 of 1: threonine ammonia-lyase (EC 4.3.1.19). Genes: LOC113872586 (A0A8B8MBJ5)
  L-threonine = 2-oxobutanoate + NH4(+) [RHEA:22108]

Sub-pathway: L-isoleucine from 2-oxobutanoate
Step 1 of 4: acetolactate synthase (EC 2.2.1.6). Genes: LOC113868429 (A0A8B8LVQ3), LOC113871555 (A0A8B8M7E7), LOC113871062 (A0A8B8M971)
  2 pyruvate + H(+) = (2S)-2-acetolactate + CO2 [RHEA:25249]
Step 2 of 4: ketol-acid reductoisomerase (NADP(+)) (EC 1.1.1.86); ketol-acid reductoisomerase [NAD(P)(+)] (EC 1.1.1.383). Genes: LOC113854483 (A0A8B8KC36), LOC113860248 (A0A8B8KXZ3)
  (2R)-2,3-dihydroxy-3-methylbutanoate + NADP(+) = (2S)-2-acetolactate + NADPH + H(+) [RHEA:22068]
  (2R,3R)-2,3-dihydroxy-3-methylpentanoate + NADP(+) = (S)-2-ethyl-2-hydroxy-3-oxobutanoate + NADPH + H(+) [RHEA:13493]
Step 3 of 4: dihydroxy-acid dehydratase (EC 4.2.1.9). Genes: LOC113852406 (A0A8B8K3X3)
  (2R,3R)-2,3-dihydroxy-3-methylpentanoate = (S)-3-methyl-2-oxopentanoate + H2O [RHEA:27694]
  (2R)-2,3-dihydroxy-3-methylbutanoate = 3-methyl-2-oxobutanoate + H2O [RHEA:24809]

Not placed at a step:
Other members. Genes: LOC113858325 (A0A8B8KS45)
